A KEGG organism pathway
Organism: Cyanothece sp. PCC 7425 (Prokaryotes > Bacteria > Cyanobacteriota > Cyanothece)
Projected from a reference pathway through KEGG orthologs, so not all of it need apply to this organism.

[Genes]
- Cyan7425_0488: DNA-directed RNA polymerase, beta subunit [K03043; EC 2.7.7.6]
- Cyan7425_0486: DNA-directed RNA polymerase, beta'' subunit [K03046; EC 2.7.7.6]
- Cyan7425_0487: DNA-directed RNA polymerase, gamma subunit [K03046; EC 2.7.7.6]
- Cyan7425_1316: DNA-directed RNA polymerase, alpha subunit [K03040; EC 2.7.7.6]
- Cyan7425_1347: DNA-directed RNA polymerase subunit omega [K03060; EC 2.7.7.6]

The pathway described above: RNA polymerase - Cyanothece sp. PCC 7425
KEGG pathway cyn03020
Class: Genetic Information Processing > Transcription
